A KEGG organism pathway
Organism: Oncorhynchus clarkii lewisi (westslope cutthroat trout) (Eukaryotes > Animals > Fishes > other Teleostei)
Genes are placed on KEGG's reference pathway by orthology. The organism may not use every step.

## Interactions and regulation (reference wiring, genes placed by orthology)
* Key: -> activation, -| inhibition, => induced expression, =| repressed expression, --- binding, -+- dissociation, ..> indirect effect, -/- lost interaction, ... state change.
* hcfc1b/139400156 [HCFC1] => mmachc
* 139389323 [MMAB] -> Cob(II)alamin (binding/association)
* Cobamide coenzyme -> 139415368 [MUT]
* Hydroxocobalamin/Cyanocobalamin/Methylcobalamin -> mmachc (binding/association)
* [Methionine synthase]-cob(II)alamin -> 139366905 [MTRR]/139420339 [MTRR] (binding/association)

## Genes
* mtr (139381618): LOW QUALITY PROTEIN: methionine synthase [K00548; EC 2.1.1.13]
* 139413812: methionine synthase-like [K00548; EC 2.1.1.13]
* 139414193: methionine synthase-like [K00548; EC 2.1.1.13]
* 139366905: methionine synthase reductase-like [K00597; EC 1.16.1.8]
* 139420339: methionine synthase reductase [K00597; EC 1.16.1.8]
* 139389323: corrinoid adenosyltransferase MMAB-like [K00798; EC 2.5.1.17]
* 139415368: methylmalonyl-CoA mutase, mitochondrial-like isoform X1 [K01847; EC 5.4.99.2]
* 139396596: lysosomal cobalamin transporter ABCD4-like isoform X1 [K05678; EC 7.6.2.8]
* 139396825: lysosomal cobalamin transporter ABCD4-like [K05678; EC 7.6.2.8]
* 139364903: peroxiredoxin-like isoform X1 [K13279; EC 1.11.1.24]
* 139370249: peroxiredoxin-1-like [K13279; EC 1.11.1.24]
* 139376237: peroxiredoxin-1-like [K13279; EC 1.11.1.24]
* 139387346: peroxiredoxin [K13279; EC 1.11.1.24]
* 139424469: peroxiredoxin-1-like [K13279; EC 1.11.1.24]
* mmachc (139410194): cyanocobalamin reductase / alkylcobalamin dealkylase [K14618; EC 1.16.1.6, 2.5.1.151]
* 139400156: host cell factor 1-like [K14966]
* hcfc1b (139416963): host cell factor 1b isoform X1 [K14966]
* 139384829: THAP domain-containing protein 11-like [K23211]

The pathway described above: Cobalamin transport and metabolism - Oncorhynchus clarkii lewisi (westslope cutthroat trout)
KEGG pathway ocla04980
Class: Organismal Systems > Digestive system
